A KEGG organism pathway
Organism: Trematomus bernacchii (emerald rockcod) (Eukaryotes > Animals > Fishes > other Teleostei)
Derived from the reference map by orthology, which does not show that the pathway is active here.

## Reaction sequence 1
1) D-Mannose => D-Mannose 6-phosphate. ATP + D-Mannose <=> ADP + D-Mannose 6-phosphate (R01326, EC 2.7.1.1). Catalysed by hexokinase: 117471244, hk1 (117471245), 117481641, 117490391, hk2 (117496770).
2) D-Mannose 6-phosphate <=> D-Mannose 1-phosphate (R01818, EC 5.4.2.8). Catalysed by phosphomannomutase: pmm2 (117474912), pmm1 (117492166).
3) D-Mannose 1-phosphate => GDP-mannose. GTP + D-Mannose 1-phosphate <=> Diphosphate + GDP-mannose (R00885, EC 2.7.7.13). Catalysed by mannose-1-phosphate guanylyltransferase: gmppaa (117485828), gmppb (117497893).

## Reaction sequence 2
1) GDP-mannose => GDP-4-dehydro-6-deoxy-D-mannose. GDP-mannose <=> GDP-4-dehydro-6-deoxy-D-mannose + H2O (R00888, EC 4.2.1.47). Catalysed by GDPmannose 4,6-dehydratase: gmds (117495064).
2) GDP-4-dehydro-6-deoxy-D-mannose => GDP-L-fucose. GDP-L-fucose + NADP+ <=> GDP-4-dehydro-6-deoxy-D-mannose + NADPH + H+ (R05692, EC 1.1.1.271). Catalysed by GDP-L-fucose synthase: 117492948, 117495631.

## Further reactions
- D-Fructose 6-phosphate <=> D-Mannose 6-phosphate. D-Mannose 6-phosphate <=> D-Fructose 6-phosphate (R00772, EC 5.3.1.8). Catalysed by mannose-6-phosphate isomerase: mpi (117497274).
- D-Fructose => D-Fructose 6-phosphate. ATP + D-Fructose <=> ADP + D-Fructose 6-phosphate (R00760, EC 2.7.1.1). Catalysed by hexokinase: 117471244, hk1, 117481641, 117490391, hk2.
- D-Fructose 6-phosphate => D-Fructose 1,6-bisphosphate. ATP + D-Fructose 6-phosphate <=> ADP + D-Fructose 1,6-bisphosphate (R00756, EC 2.7.1.11). Catalysed by 6-phosphofructokinase 1: 117483753, pfkpa (117484018), pfkla (117485743), pfkmb (117489634), 117494044.
- D-Fructose 1,6-bisphosphate => D-Fructose 6-phosphate. D-Fructose 1,6-bisphosphate + H2O <=> D-Fructose 6-phosphate + Orthophosphate (R00762, EC 3.1.3.11). Catalysed by fructose-1,6-bisphosphatase I: 117472380, fbp2 (117472388), fbp1b (117476623).
- D-Fructose 1,6-bisphosphate <=> D-Glyceraldehyde 3-phosphate. D-Fructose 1,6-bisphosphate <=> Glycerone phosphate + D-Glyceraldehyde 3-phosphate (R01068, EC 4.1.2.13). Catalysed by fructose-bisphosphate aldolase, class I: aldoca (117468726), aldoab (117473347), aldob (117485511), aldocb (117490282).
- D-Glyceraldehyde 3-phosphate <=> Glycerone phosphate (R01015, EC 5.3.1.1). Catalysed by triosephosphate isomerase (TIM): 117477625, tpi1b (117494797).
- beta-D-Fructose 2,6-bisphosphate => D-Fructose 6-phosphate. beta-D-Fructose 2,6-bisphosphate + H2O <=> D-Fructose 6-phosphate + Orthophosphate (R00763, EC 3.1.3.46). Catalysed by 6-phosphofructo-2-kinase / fructose-2,6-biphosphatase 3: pfkfb3 (117483317); fructose-2,6-bisphosphatase: tigarb (117485058), tigara (117491230); 6-phosphofructo-2-kinase / fructose-2,6-biphosphatase 1: pfkfb1 (117483353), 117483522; 6-phosphofructo-2-kinase / fructose-2,6-biphosphatase 2: pfkfb2a (117479516), pfkfb2b (117489948); 6-phosphofructo-2-kinase / fructose-2,6-biphosphatase 4: 117475493, pfkfb4b (117489838).
- D-Fructose => D-Fructose 1-phosphate. ATP + D-Fructose <=> ADP + D-Fructose 1-phosphate (R00866, EC 2.7.1.3). Catalysed by ketohexokinase: khk (117499319).
- D-Fructose 1-phosphate <=> Glycerone phosphate + D-Glyceraldehyde (R02568, EC 4.1.2.13). Catalysed by fructose-bisphosphate aldolase, class I: aldoca, aldoab, aldob, aldocb.
- D-Glyceraldehyde => D-Glyceraldehyde 3-phosphate. ATP + D-Glyceraldehyde <=> ADP + D-Glyceraldehyde 3-phosphate (R01059, EC 2.7.1.28). Catalysed by triose/dihydroxyacetone kinase / FAD-AMP lyase (cyclizing): tkfc (117497990).
- beta-D-Fructose 2,6-bisphosphate => beta-D-Fructose 6-phosphate. beta-D-Fructose 2,6-bisphosphate + H2O <=> beta-D-Fructose 6-phosphate + Orthophosphate (R02731, EC 3.1.3.46). Catalysed by 6-phosphofructo-2-kinase / fructose-2,6-biphosphatase 3: pfkfb3; fructose-2,6-bisphosphatase: tigarb, tigara.
- D-Sorbitol <=> D-Fructose. D-Sorbitol + NAD+ <=> D-Fructose + NADH + H+ (R00875, EC 1.1.1.14). Catalysed by L-iditol 2-dehydrogenase: sord (117471858).
- D-Sorbitol <=> alpha-D-Glucose. D-Sorbitol + NADP+ <=> alpha-D-Glucose + NADPH + H+ (R01787, EC 1.1.1.21). Catalysed by aldehyde reductase: 117483318.
- L-Fucose => L-Fucose 1-phosphate. ATP + L-Fucose <=> ADP + L-Fucose 1-phosphate (R03161, EC 2.7.1.52). Catalysed by fucokinase: 117469702.
- L-Fucose 1-phosphate <=> GDP-L-fucose. GTP + L-Fucose 1-phosphate <=> Diphosphate + GDP-L-fucose (R01951, EC 2.7.7.30). Catalysed by fucose-1-phosphate guanylyltransferase: fpgt (117496218).
- L-Fuconate => 2-Dehydro-3-deoxy-L-fuconate. L-Fuconate <=> 2-Dehydro-3-deoxy-L-fuconate + H2O (R03688, EC 4.2.1.68). Catalysed by L-fuconate dehydratase: enosf1 (117495368).
- alpha-L-Fucopyranose <=> beta-L-Fucopyranose (R10764, EC 5.1.3.29). Catalysed by L-fucose mutarotase: fuom (117499721).

The pathway described above: Fructose and mannose metabolism - Trematomus bernacchii (emerald rockcod)
KEGG pathway tben00051
Class: Metabolism > Carbohydrate metabolism

## Modules complete in this genome
- GDP-L-Fuc biosynthesis, GDP-Man => GDP-L-Fuc (M01016)
- GDP-Man biosynthesis, Man => GDP-Man (M01015)
- GDP-Man biosynthesis, Fru-6P => GDP-Man (M01000)
